Organism: Avicennia marina
Source: MapMan bin assignment (PLAZA 5.0)

Genes assigned to this bin (1):
- MSTRG.1654

MapMan bin: Protein biosynthesis > translation initiation > Pre-Initiation Complex (PIC) module > eIF3 mRNA-to-PIC binding complex > component eIF3l
Identifier: 17.4.1.3.12
Parent bin: Protein biosynthesis > translation initiation > Pre-Initiation Complex (PIC) module > eIF3 mRNA-to-PIC binding complex
